Oropetium_20150105_06229 targets
Oropetium thomaeum, PlantRegMap

Method: promoter motif matches that lie in conserved elements or pass the FunTFBS conservation filter

Targets with a functional binding site (FunTFBS) (7):
Oropetium_20150105_02284 Oropetium_20150105_06621 Oropetium_20150105_09249 Oropetium_20150105_14050 Oropetium_20150105_14287 Oropetium_20150105_20717 Oropetium_20150105_27936

Targets with a motif in a conserved element (17):
Oropetium_20150105_02082, Oropetium_20150105_05759, Oropetium_20150105_05825, Oropetium_20150105_06992, Oropetium_20150105_12049, Oropetium_20150105_13655, Oropetium_20150105_16514, Oropetium_20150105_19873, Oropetium_20150105_19874, Oropetium_20150105_20053, Oropetium_20150105_20410, Oropetium_20150105_21400, Oropetium_20150105_23723, Oropetium_20150105_25792, Oropetium_20150105_26578, Oropetium_20150105_27022, Oropetium_20150105_27307
